Urate degradation in Galemys pyrenaicus

Class: Purine metabolism. Proteins placed by automatic annotation (unreviewed entries).

Sub-pathway: (S)-allantoin from urate
Step 1 of 3: factor independent urate hydroxylase (EC 1.7.3.3). Genes: J0S82_009910 (A0A8J6DSX7)
  urate + O2 + H2O = 5-hydroxyisourate + H2O2 [RHEA:21368]
Step 3 of 3: 2-oxo-4-hydroxy-4-carboxy-5-ureidoimidazoline decarboxylase (EC 4.1.1.97). Genes: J0S82_015620 (A0A8J6A3B3)
  5-hydroxy-2-oxo-4-ureido-2,5-dihydro-1H-imidazole-5-carboxylate + H(+) = (S)-allantoin + CO2 [RHEA:26301]
